# Cellular respiration > oxidative phosphorylation > NADH dehydrogenase complex > non-core modules > alpha subcomplex > component NDUFA9/39kDa

Organism: Marchantia polymorpha
Source: MapMan bin assignment (MapMan store resource 538)

Genes assigned to this bin (1):
- mapoly0051s0097

Identifier: 2.4.1.4.1.8
Parent bin: Cellular respiration > oxidative phosphorylation > NADH dehydrogenase complex > non-core modules > alpha subcomplex
